A KEGG organism pathway
Organism: Hyaena hyaena (striped hyena) (Eukaryotes > Animals > Mammals > Carnivora)
Derived from the reference map by orthology, which does not show that the pathway is active here.

Interactions and regulation (reference wiring, genes placed by orthology)
Key: -> activation, -| inhibition, => induced expression, =| repressed expression, --- binding, -+- dissociation, ..> indirect effect, -/- lost interaction, ... state change.
L-Glutamate -> GRM1; GRIA1/GRIA2/GRIA3
GRM1 -> 120238451 [GNAQ]
120238451 [GNAQ] -> PLCB1 group (PLCB1, PLCB4, PLCB2, PLCB3)
PLCB1 group -> Diacylglycerol; D-myo-Inositol 1,4,5-trisphosphate
D-myo-Inositol 1,4,5-trisphosphate -> ITPR1/ITPR2/ITPR3
Diacylglycerol -> PRKCA/PRKCB/PRKCG
PRKCA/PRKCB/PRKCG -/- TRPC3
Calcium cation -> RYR1
ATXN2/ATXN2L/ATXN3 -> ITPR1/ITPR2/ITPR3
PDYN -> GRIN1 group (GRIN1, GRIN2A, GRIN2B, GRIN2C, GRIN2D, GRIN3A, GRIN3B)
OMA1 -> OPA1
PRKCA/PRKCB/PRKCG -| TRPC3
SPTBN2 -| GRM1
ATXN3 -| the complex of PSMA6 group (PSMA6, PSMA2, PSMA4, PSMA8, PSMA7, PSMA5, PSMA1, PSMA3, PSMB6, PSMB7, PSMB3, PSMB2, PSMB5, PSMB1, PSMB4, 120239594 [PSMA6], 120224156 [PSMA2], 120248115 [PSMA2], 120223772 [PSMA1]) + PSMC2 group (PSMC2, PSMC1, PSMC4, PSMC6, PSMC3, PSMC5, PSMD2, PSMD1, PSMD3, PSMD9, PSMD12, PSMD11, PSMD6, PSMD7, PSMD13, PSMD4, PSMD14, PSMD8, ADRM1, SEM1, 120219760 [PSMC1], 120221742 [PSMC1], 120236583 [PSMC1], 120248557 [PSMC1], 120249015 [PSMD12]) (indirect effect)
the complex of ERN1 + TRAF2 -> 120222015 [MAP3K5]/120239371 [MAP3K5]
120222015 [MAP3K5]/120239371 [MAP3K5] -> MAPK8/MAPK10/MAPK9
ATXN1L/ATXN1 -| KAT5
the complex of KAT5 + RORA -/- ITPR1; ATP2A3/ATP2A2/ATP2A1; TRPC3; SLC1A6; GRM1
AMBRA1 -> BECN1/120227773 [BECN] (phosphorylation)
ATXN3 -/- BECN1/120227773 [BECN]
PUM2/PUM1 -/- ATXN1L/ATXN1
MTOR -| ULK1/ULK2 (phosphorylation)
PIK3C3 -> 1-Phosphatidyl-1D-myo-inositol 3-phosphate
1-Phosphatidyl-1D-myo-inositol 3-phosphate -> WIPI2/WIPI1
ATG2B/ATG2A --- WIPI2/WIPI1
TBP/TBPL2/TBPL1 -/- XBP1; MYOD1
TBP/TBPL2/TBPL1 -| RBPJ/RBPJL; SP1; GTF2B; NFYA
RELN -> VLDLR
VLDLR --- DAB1
DAB1 -> PIK3CB group (PIK3CB, PIK3CD, PIK3CA, PIK3R1, PIK3R2, 120247089 [PIK3R1_2_3])
PIK3CB group -> AKT3/AKT2/AKT1

Genes
PIK3C3 (120223553): phosphatidylinositol 3-kinase catalytic subunit type 3 isoform X1 [K00914; EC 2.7.1.137]
PIK3CB (120220979): phosphatidylinositol 4,5-bisphosphate 3-kinase catalytic subunit beta isoform [K00922; EC 2.7.1.153]
PIK3CD (120233608): phosphatidylinositol 4,5-bisphosphate 3-kinase catalytic subunit delta isoform isoform X1 [K00922; EC 2.7.1.153]
PIK3CA (120246696): phosphatidylinositol 4,5-bisphosphate 3-kinase catalytic subunit alpha isoform [K00922; EC 2.7.1.153]
PIK3R1 (120219997): phosphatidylinositol 3-kinase regulatory subunit alpha isoform X1 [K02649]
PIK3R2 (120239233): phosphatidylinositol 3-kinase regulatory subunit beta [K02649]
120247089: phosphoinositide-3-kinase regulatory subunit alpha/beta/delta [K02649]
PRKCA (120234190): protein kinase C alpha type [K02677; EC 2.7.11.13]
120223772: proteasome subunit alpha type-1-like [K02725; EC 3.4.25.1]
PSMA1 (120244992): proteasome subunit alpha type-1 [K02725; EC 3.4.25.1]
120224156: proteasome subunit alpha type-2-like [K02726; EC 3.4.25.1]
PSMA2 (120235593): proteasome subunit alpha type-2 [K02726; EC 3.4.25.1]
120248115: proteasome subunit alpha type-2-like [K02726; EC 3.4.25.1]
PSMA3 (120221345): proteasome subunit alpha type-3 isoform X1 [K02727; EC 3.4.25.1]
PSMA4 (120220105): proteasome subunit alpha type-4 [K02728; EC 3.4.25.1]
PSMA5 (120244524): proteasome subunit alpha type-5 [K02729; EC 3.4.25.1]
120239594: LOW QUALITY PROTEIN: proteasome subunit alpha type-6-like [K02730; EC 3.4.25.1]
PSMA6 (120248608): proteasome subunit alpha type-6 [K02730; EC 3.4.25.1]
PSMA8 (120220822): proteasome subunit alpha-type 8 [K02731; EC 3.4.25.1]
PSMA7 (120234988): proteasome subunit alpha type-7 [K02731; EC 3.4.25.1]
PSMB1 (120226024): proteasome subunit beta type-1 [K02732; EC 3.4.25.1]
PSMB2 (120244900): proteasome subunit beta type-2 [K02734; EC 3.4.25.1]
PSMB3 (120229149): proteasome subunit beta type-3 [K02735; EC 3.4.25.1]
PSMB4 (120241295): proteasome subunit beta type-4 [K02736; EC 3.4.25.1]
PSMB5 (120240503): proteasome subunit beta type-5 [K02737; EC 3.4.25.1]
PSMB6 (120226693): proteasome subunit beta type-6 [K02738; EC 3.4.25.1]
PSMB7 (120236315): proteasome subunit beta type-7 [K02739; EC 3.4.25.1]
PSMD2 (120238111): 26S proteasome non-ATPase regulatory subunit 2 [K03028]
PSMD4 (120241304): 26S proteasome non-ATPase regulatory subunit 4 [K03029]
PSMD14 (120246116): 26S proteasome non-ATPase regulatory subunit 14 isoform X1 [K03030]
PSMD8 (120220629): 26S proteasome non-ATPase regulatory subunit 8 [K03031]
PSMD1 (120233353): 26S proteasome non-ATPase regulatory subunit 1 [K03032]
PSMD3 (120229077): 26S proteasome non-ATPase regulatory subunit 3 [K03033]
PSMD12 (120234192): 26S proteasome non-ATPase regulatory subunit 12 [K03035]
120249015: 26S proteasome regulatory subunit N5 [K03035]
PSMD11 (120245843): 26S proteasome non-ATPase regulatory subunit 11 [K03036]
PSMD6 (120236954): 26S proteasome non-ATPase regulatory subunit 6 [K03037]
PSMD7 (120225099): 26S proteasome non-ATPase regulatory subunit 7 [K03038]
PSMD13 (120223420): 26S proteasome non-ATPase regulatory subunit 13 [K03039]
PSMC2 (120236351): 26S proteasome regulatory subunit 7 [K03061]
120219760: 26S proteasome regulatory subunit T2 [K03062]
120221742: 26S proteasome regulatory subunit T2 [K03062]
PSMC1 (120232093): 26S proteasome regulatory subunit 4 [K03062]
120236583: 26S proteasome regulatory subunit T2 [K03062]
120248557: 26S proteasome regulatory subunit T2 [K03062]
PSMC4 (120243615): 26S proteasome regulatory subunit 6B [K03063]
PSMC6 (120237268): 26S proteasome regulatory subunit 10B isoform X1 [K03064]
PSMC3 (120228452): 26S proteasome regulatory subunit 6A [K03065]
PSMC5 (120234188): 26S proteasome regulatory subunit 8 isoform X1 [K03066]
TBP (120226020): TATA-box-binding protein [K03120]
TBPL2 (120237286): TATA box-binding protein-like 2 [K03120]
TBPL1 (120238343): TATA box-binding protein-like 1 [K03120]
GTF2B (120219773): transcription initiation factor IIB [K03124]
TRAF2 (120226445): TNF receptor-associated factor 2 [K03173; EC 2.3.2.27]
CACNA1A (120245276): voltage-dependent P/Q-type calcium channel subunit alpha-1A isoform X1 [K04344]
120222015: mitogen-activated protein kinase kinase kinase 5 [K04426; EC 2.7.11.25]
120239371: mitogen-activated protein kinase kinase kinase 5 [K04426; EC 2.7.11.25]
MAPK8 (120232781): mitogen-activated protein kinase 8 isoform X1 [K04440; EC 2.7.11.24]
MAPK10 (120244180): mitogen-activated protein kinase 10 isoform X1 [K04440; EC 2.7.11.24]
MAPK9 (120245677): mitogen-activated protein kinase 9 isoform X1 [K04440; EC 2.7.11.24]
AKT3 (120235277): RAC-gamma serine/threonine-protein kinase [K04456; EC 2.7.11.1]
AKT2 (120244696): RAC-beta serine/threonine-protein kinase [K04456; EC 2.7.11.1]
AKT1 (120247774): RAC-alpha serine/threonine-protein kinase [K04456; EC 2.7.11.1]
GRM1 (120231041): metabotropic glutamate receptor 1 [K04603]
120238451: guanine nucleotide-binding protein G(q) subunit alpha [K04634]
SP1 (120247236): transcription factor Sp1 [K04684]
KCNC3 (120239798): potassium voltage-gated channel Shaw-related subfamily C member 3 [K04889]
KCND3 (120247139): potassium voltage-gated channel Shal-related subfamily D member 3 [K04893]
ITPR1 (120237135): inositol 1,4,5-trisphosphate receptor type 1 isoform X1 [K04958]
ITPR2 (120237482): inositol 1,4,5-trisphosphate receptor type 2 isoform X1 [K04959]
ITPR3 (120238181): inositol 1,4,5-trisphosphate receptor type 3 isoform X1 [K04960]
RYR1 (120220611): ryanodine receptor 1 isoform X1 [K04961]
TRPC3 (120238037): transient receptor potential cation channel subfamily C member 3 [K04966]
GRIA1 (120226547): glutamate receptor 1 isoform X1 [K05197]
GRIA2 (120248504): glutamate receptor 2 [K05198]
GRIA3 (120236181): glutamate receptor 3 [K05199]
GRIN1 (120222782): glutamate receptor ionotropic, NMDA 1 isoform X1 [K05208]
GRIN2A (120239836): glutamate receptor ionotropic, NMDA 2A [K05209]
GRIN2B (120236891): glutamate receptor ionotropic, NMDA 2B [K05210]
GRIN2C (120228230): glutamate receptor ionotropic, NMDA 2C isoform X1 [K05211]
GRIN2D (120240145): glutamate receptor ionotropic, NMDA 2D [K05212]
GRIN3A (120220963): glutamate receptor ionotropic, NMDA 3A [K05213]
GRIN3B (120242306): LOW QUALITY PROTEIN: glutamate receptor ionotropic, NMDA 3B [K05214]
SLC1A6 (120239206): solute carrier family 1 (high affinity glutamate/aspartate transporter), member 6 [K05617]
ATP2A3 (120224758): sarcoplasmic/endoplasmic reticulum calcium ATPase 3 isoform X1 [K05853; EC 7.2.2.10]
ATP2A2 (120239909): sarcoplasmic/endoplasmic reticulum calcium ATPase 2 [K05853; EC 7.2.2.10]
ATP2A1 (120242255): sarcoplasmic/endoplasmic reticulum calcium ATPase 1 [K05853; EC 7.2.2.10]
PLCB1 (120226357): 1-phosphatidylinositol 4,5-bisphosphate phosphodiesterase beta-1 [K05858; EC 3.1.4.11]
PLCB4 (120226638): 1-phosphatidylinositol 4,5-bisphosphate phosphodiesterase beta-4 isoform X1 [K05858; EC 3.1.4.11]
PLCB2 (120232253): 1-phosphatidylinositol 4,5-bisphosphate phosphodiesterase beta-2 [K05858; EC 3.1.4.11]
PLCB3 (120240178): 1-phosphatidylinositol 4,5-bisphosphate phosphodiesterase beta-3 [K05858; EC 3.1.4.11]
VDAC1 (120238512): voltage-dependent anion-selective channel protein 1 [K05862]
SLC25A5 (120222124): ADP/ATP translocase 2 [K05863]
SLC25A6 (120240573): ADP/ATP translocase 3 [K05863]
SLC25A4 (120246386): ADP/ATP translocase 1 [K05863]
SLC25A31 (120248075): ADP/ATP translocase 4 [K05863]
RBPJ (120234700): recombining binding protein suppressor of hairless isoform X1 [K06053]
RBPJL (120242629): recombining binding protein suppressor of hairless-like protein [K06053]
RELN (120236357): reelin isoform X1 [K06249; EC 3.4.21.-]
ADRM1 (120234954): proteasomal ubiquitin receptor ADRM1 [K06691]
PSMD9 (120228877): 26S proteasome non-ATPase regulatory subunit 9 [K06693]
MTOR (120233604): serine/threonine-protein kinase mTOR [K07203; EC 2.7.11.1]
NFYA (120238711): nuclear transcription factor Y, alpha [K08064]
ULK2 (120228742): serine/threonine-protein kinase ULK2 [K08269; EC 2.7.11.1]
ATG13 (120228406): autophagy-related protein 13 [K08331]
PIK3R4 (120238476): phosphoinositide-3-kinase, regulatory subunit 4 [K08333; EC 2.7.11.1]
120227773: beclin [K08334]
BECN1 (120248409): beclin [K08334]
RORA (120230846): nuclear receptor ROR-alpha isoform X1 [K08532]
120221184: cytochrome c [K08738]
120221556: cytochrome c [K08738]
120224242: cytochrome c [K08738]
120230330: cytochrome c [K08738]
120231297: cytochrome c [K08738]
120232774: cytochrome c [K08738]
120233433: cytochrome c [K08738]
120236951: cytochrome c [K08738]
120247050: cytochrome c [K08738]
ERN1 (120234198): serine/threonine-protein kinase/endoribonuclease IRE1 [K08852; EC 2.7.11.1, 3.1.26.-]
AFG3L2 (120220196): AFG3-like protein 2 [K08956; EC 3.4.24.-]
XBP1 (120227864): LOW QUALITY PROTEIN: X-box-binding protein 1 [K09027]
MYOD1 (120234764): myogenic factor 3 [K09064]
PPIF (120237319): peptidyl-prolyl cis-trans isomerase F, mitochondrial [K09565; EC 5.2.1.8]
SEM1 (120240916): LOW QUALITY PROTEIN: 26S proteasome complex subunit SEM1 [K10881]
KAT5 (120240164): histone acetyltransferase HTATIP [K11304; EC 2.3.1.48]
ATXN3 (120232064): ataxin-3 isoform X1 [K11863; EC 3.4.22.-]
NOP56 (120225944): nucleolar protein 56 [K14564]
VDAC2 (120233718): voltage-dependent anion-selective channel protein 2 [K15040]
120234907: LOW QUALITY PROTEIN: voltage-dependent anion-selective channel protein 2-like [K15040]
VDAC3 (120234009): voltage-dependent anion-selective channel protein 3 isoform X1 [K15041]
PDYN (120235376): proenkephalin-B [K15840]
OPA1 (120230648): optic atrophy protein 1 [K17079; EC 3.6.5.5]
RB1CC1 (120246645): RB1-inducible coiled-coil protein 1 [K17589]
TWNK (120243220): twinkle mtDNA helicase [K17680; EC 5.6.2.3]
ATG14 (120237277): beclin 1-associated autophagy-related key regulator [K17889]
ATG2B (120223844): autophagy-related protein 2 [K17906]
ATG2A (120240142): autophagy-related protein 2 [K17906]
WIPI2 (120227975): autophagy-related protein 18 [K17908]
WIPI1 (120230249): autophagy-related protein 18 [K17908]
PUM2 (120222388): pumilio RNA-binding family [K17943]
PUM1 (120230640): pumilio RNA-binding family [K17943]
AMBRA1 (120228409): activating molecule in BECN1-regulated autophagy protein 1 [K17985]
ATXN10 (120233666): ataxin-10 [K19323]
BEAN1 (120223873): protein BEAN1 [K19324]
PRKCB (120233260): protein kinase C beta type isoform X1 [K19662; EC 2.7.11.13]
PRKCG (120239766): protein kinase C gamma type [K19663; EC 2.7.11.13]
ATG101 (120237911): autophagy-related protein 101 [K19730]
VLDLR (120230978): very low-density lipoprotein receptor [K20053]
DAB1 (120236247): disabled homolog 1 [K20054]
CIC (120241090): capicua transcriptional repressor [K20225]
MCU (120233756): calcium uniporter protein, mitochondrial [K20858]
NRBF2 (120220383): nuclear receptor-binding factor 2 [K21246]
ULK1 (120223258): serine/threonine-protein kinase ULK1 [K21357; EC 2.7.11.1]
OMA1 (120235517): metalloendopeptidase OMA1, mitochondrial isoform X1 [K23010; EC 3.4.24.-]
ATXN1L (120224318): ataxin-1 [K23616]
ATXN1 (120244753): ataxin-1 [K23616]
ATXN2 (120230921): ataxin-2 isoform X1 [K23625]
ATXN2L (120242197): ataxin-2-like protein isoform X1 [K23625]
FGF14 (120223797): fibroblast growth factor 14 [K23920]
SPTBN2 (120240128): spectrin beta chain, non-erythrocytic 2 [K23932]

Name of this pathway: Spinocerebellar ataxia - Hyaena hyaena (striped hyena)
KEGG pathway hhv05017
Class: Human Diseases > Neurodegenerative disease
